Metabolic network rhea_CHLTE of Chlorobaculum tepidum (strain ATCC 49652 / DSM 12025 / NBRC 103806 / TLS) (Chlorobium tepidum): one group of reactions.

- pantoate--beta-alanine ligase (AMP-forming): diphosphate + AMP + H(+) + (R)-pantothenate <=> ATP + beta-alanine + (R)-pantoate [generic compartment 1]. Genes: CT1647
- UDP-N-acetylmuramate--L-alanine ligase: L-alanine + UDP-N-acetyl-alpha-D-muramate + ATP <=> ADP + H(+) + UDP-N-acetyl-alpha-D-muramoyl-L-alanine + phosphate [generic compartment 1]. Genes: CT0033
- asparaginyl-tRNA synthase (glutamine-hydrolyzing): L-aspartyl-tRNA(Asn) + ATP + L-glutamine + H2O <=> ADP + L-glutamate + L-Asparaginyl-tRNA(Asn) + phosphate [generic compartment 1]. Genes: CT2215 or CT1833
- phosphoribosylformylglycinamidine synthase: N(2)-formyl-N(1)-(5-phospho-beta-D-ribosyl)glycinamide + ATP + L-glutamine + H2O <=> ADP + 2-formamido-N(1)-(5-O-phospho-beta-D-ribosyl)acetamidine + H(+) + L-glutamate + phosphate [generic compartment 1]. Genes: CT1338 or CT1240
- glutaminyl-tRNA synthase (glutamine-hydrolyzing): L-glutamyl-tRNA(Gln) + ATP + L-glutamine + H2O <=> ADP + L-glutamate + L-Glutaminyl-tRNA(Gln) + phosphate [generic compartment 1]. Genes: CT0268 or CT2215 or CT1833
- phosphoribosylglycinamide formyltransferase 2: N(2)-formyl-N(1)-(5-phospho-beta-D-ribosyl)glycinamide + ADP + H(+) + phosphate <=> N(1)-(5-phospho-beta-D-ribosyl)glycinamide + ATP + formate [generic compartment 1]. Genes: CT1060
- tRNA(Ile)-lysidine synthetase: cytidine(34) in tRNA(Ile2) + L-lysine + ATP <=> lysidine(34) in tRNA(Ile2) + diphosphate + AMP [generic compartment 1]. Genes: CT1614
- 7-cyano-7-deazaguanine synthase: ADP + H(+) + 7-cyano-7-carbaguanine + phosphate + H2O <=> ATP + NH4(+) + 7-carboxy-7-carbaguanine [generic compartment 1]. Genes: CT0532
- GMP synthase (glutamine-hydrolyzing): GMP + diphosphate + AMP + 2 H(+) + L-glutamate <=> XMP + ATP + L-glutamine + H2O [generic compartment 1]. Genes: CT0175
- NAD(+) synthase: deamido-NAD(+) + ATP + NH4(+) <=> diphosphate + NAD(+) + AMP + H(+) [generic compartment 1]. Genes: CT0560
- phosphoribosylamine--glycine ligase: N(1)-(5-phospho-beta-D-ribosyl)glycinamide + ADP + H(+) + phosphate <=> 5-phospho-beta-D-ribosylamine + ATP + glycine [generic compartment 1]. Genes: CT1674
- CTP synthase (glutamine hydrolyzing): UTP + ATP + NH4(+) <=> CTP + ADP + 2 H(+) + phosphate [generic compartment 1]. Genes: CT0142
- D-alanine--D-alanine ligase: 2 D-alanine + ATP <=> ADP + D-alanyl-D-alanine + H(+) + phosphate [generic compartment 1]. Genes: CT1345
- CTP synthase (glutamine hydrolyzing): UTP + ATP + L-glutamine + H2O <=> CTP + ADP + 2 H(+) + L-glutamate + phosphate [generic compartment 1]. Genes: CT0142
- UDP-N-acetylmuramoyl-L-alanyl-D-glutamate--2,6-diaminopimelate ligase: ADP + UDP-N-acetyl-alpha-D-muramoyl-L-alanyl-gamma-D-glutamyl-meso-2,6-diaminopimelate + H(+) + phosphate <=> ATP + UDP-N-acetyl-alpha-D-muramoyl-L-alanyl-D-glutamate + meso-2,6-diaminopimelate [generic compartment 1]. Genes: CT0039
- argininosuccinate synthase: diphosphate + AMP + Argininosuccinic acid <=> L-aspartate + ATP + L-citrulline [generic compartment 1]. Genes: CT1114
- UDP-N-acetylmuramoyl-L-alanine--D-glutamate ligase: ADP + UDP-N-acetyl-alpha-D-muramoyl-L-alanyl-D-glutamate + H(+) + phosphate <=> ATP + D-glutamate + UDP-N-acetyl-alpha-D-muramoyl-L-alanine [generic compartment 1]. Genes: CT0036
- phosphoribosylaminoimidazolesuccinocarboxamide synthase: (2S)-2-[5-amino-1-(5-phospho-beta-D-ribosyl)imidazole-4-carboxamido]succinate + ADP + 2 H(+) + phosphate <=> L-aspartate + ATP + 5-amino-1-(5-phospho-D-ribosyl)imidazole-4-carboxylate [generic compartment 1]. Genes: CT0960
- adenylosuccinate synthase: IMP + GTP + L-aspartate + 2 H(+) <=> GDP + N6-(1,2-Dicarboxyethyl)-AMP + phosphate [generic compartment 1]. Genes: CT2154
- carbamoyl-phosphate synthase (glutamine-hydrolyzing): hydrogencarbonate + 2 ATP + L-glutamine + H2O <=> 2 ADP + carbamoyl phosphate + 2 H(+) + L-glutamate + phosphate [generic compartment 1]. Genes: CT0066
- dethiobiotin synthase: (4R,5S)-dethiobiotin + ADP + 3 H(+) + phosphate <=> (7R,8S)-7,8-diammoniononanoate + ATP + CO2 [generic compartment 1]. Genes: CT0048

Group: Ligases: forming carbon-nitrogen bonds (EC 6.3)
